# C5-Branched dibasic acid metabolism - Pseudogemmobacter blasticus
KEGG pathway rbl00660
Organism: Pseudogemmobacter blasticus (Prokaryotes > Bacteria > Alphaproteobacteria > Pseudogemmobacter)
Derived from the reference map by orthology, which does not show that the pathway is active here.
Class: Metabolism > Carbohydrate metabolism

## Isoleucine biosynthesis, pyruvate => 2-oxobutanoate (module M00535, partly present)
1. Pyruvate => (R)-2-Methylmalate. Reaction R07399. No gene is listed for this step.
2. (R)-2-Methylmalate <=> 2-Methylmaleate. (R)-2-Methylmalate <=> 2-Methylmaleate + H2O (R03896, EC 4.2.1.35). Catalysed by 3-isopropylmalate/(R)-2-methylmalate dehydratase large subunit: B6K69_11535; 3-isopropylmalate/(R)-2-methylmalate dehydratase small subunit: B6K69_11545.
3. 2-Methylmaleate <=> D-erythro-3-Methylmalate. 2-Methylmaleate + H2O <=> D-erythro-3-Methylmalate (R03898, EC 4.2.1.35). Catalysed by 3-isopropylmalate/(R)-2-methylmalate dehydratase large subunit: B6K69_11535; 3-isopropylmalate/(R)-2-methylmalate dehydratase small subunit: B6K69_11545.
4. D-erythro-3-Methylmalate <=> 2-Oxobutanoate. 2-Oxobutanoate + CO2 + NADH + H+ <=> D-erythro-3-Methylmalate + NAD+ (R00994, EC 1.1.1.85). Catalysed by 3-isopropylmalate dehydrogenase: B6K69_11560.

## Further reactions
- Pyruvate => (S)-2-Acetolactate. (S)-2-Acetolactate + CO2 <=> 2 Pyruvate (R00226, EC 2.2.1.6). Catalysed by acetolactate synthase I/II/III large subunit: B6K69_00290, B6K69_07065; acetolactate synthase I/III small subunit: B6K69_00285.
- Propanoyl-CoA + Glyoxylate <=> L-erythro-3-Methylmalyl-CoA (R00934, EC 4.1.3.24). Catalysed by malyl-CoA/(S)-citramalyl-CoA lyase: B6K69_09750.
- L-erythro-3-Methylmalyl-CoA <=> 2-Methylfumaryl-CoA. L-erythro-3-Methylmalyl-CoA <=> 2-Methylfumaryl-CoA + H2O (R05076, EC 4.2.1.148). Catalysed by 2-methylfumaryl-CoA hydratase: B6K69_07610.
- Itaconate <=> Itaconyl-CoA. ATP + Itaconate + CoA <=> ADP + Orthophosphate + Itaconyl-CoA (R02404, EC 6.2.1.5). Catalysed by succinyl-CoA synthetase alpha subunit: B6K69_07670; succinyl-CoA synthetase beta subunit: B6K69_07665.
- (3S)-Citramalyl-CoA <=> Pyruvate. (3S)-Citramalyl-CoA <=> Acetyl-CoA + Pyruvate (R00237, EC 4.1.3.25). Catalysed by malyl-CoA/(S)-citramalyl-CoA lyase: B6K69_09750.
